# Purine metabolism - Sphingobacterium spiritivorum
KEGG pathway sspi00230
Organism: Sphingobacterium spiritivorum (Prokaryotes > Bacteria > Bacteroidota > Sphingobacterium)
Genes are placed on KEGG's reference pathway by orthology. The organism may not use every step.
Class: Metabolism > Nucleotide metabolism

De novo purine biosynthesis, PRPP + glutamine => IMP (module M00048, complete in this genome)
1. 5-Phospho-alpha-D-ribose 1-diphosphate + L-Glutamine => 5-Phosphoribosylamine. 5-Phosphoribosylamine + Diphosphate + L-Glutamate <=> L-Glutamine + 5-Phospho-alpha-D-ribose 1-diphosphate + H2O (R01072, EC 2.4.2.14). Catalysed by amidophosphoribosyltransferase: I6J01_15475.
2. 5-Phosphoribosylamine => 5'-Phosphoribosylglycinamide. ATP + 5-Phosphoribosylamine + Glycine <=> ADP + Orthophosphate + 5'-Phosphoribosylglycinamide (R04144, EC 6.3.4.13). Catalysed by phosphoribosylamine---glycine ligase: purD (I6J01_08435).
3. 5'-Phosphoribosylglycinamide => 5'-Phosphoribosyl-N-formylglycinamide. 10-Formyltetrahydrofolate + 5'-Phosphoribosylglycinamide <=> Tetrahydrofolate + 5'-Phosphoribosyl-N-formylglycinamide (R04325, EC 2.1.2.2). Catalysed by phosphoribosylglycinamide formyltransferase 1: purN (I6J01_01645).
4. 5'-Phosphoribosyl-N-formylglycinamide => 2-(Formamido)-N1-(5'-phosphoribosyl)acetamidine. ATP + 5'-Phosphoribosyl-N-formylglycinamide + L-Glutamine + H2O <=> ADP + Orthophosphate + 2-(Formamido)-N1-(5'-phosphoribosyl)acetamidine + L-Glutamate (R04463, EC 6.3.5.3). Catalysed by phosphoribosylformylglycinamidine synthase: purL (I6J01_13695).
5. 2-(Formamido)-N1-(5'-phosphoribosyl)acetamidine => Aminoimidazole ribotide. ATP + 2-(Formamido)-N1-(5'-phosphoribosyl)acetamidine <=> ADP + Orthophosphate + Aminoimidazole ribotide (R04208, EC 6.3.3.1). Catalysed by phosphoribosylformylglycinamidine cyclo-ligase: I6J01_01735.
6. Aminoimidazole ribotide => 5-Carboxyamino-1-(5-phospho-D-ribosyl)imidazole. ATP + Aminoimidazole ribotide + HCO3- <=> ADP + Orthophosphate + 5-Carboxyamino-1-(5-phospho-D-ribosyl)imidazole (R07404, EC 6.3.4.18). Catalysed by 5-(carboxyamino)imidazole ribonucleotide synthase: I6J01_04680.
7. 5-Carboxyamino-1-(5-phospho-D-ribosyl)imidazole <=> 1-(5-Phospho-D-ribosyl)-5-amino-4-imidazolecarboxylate (R07405, EC 5.4.99.18). Catalysed by 5-(carboxyamino)imidazole ribonucleotide mutase: purE (I6J01_04675).
8. 1-(5-Phospho-D-ribosyl)-5-amino-4-imidazolecarboxylate <=> 1-(5'-Phosphoribosyl)-5-amino-4-(N-succinocarboxamide)-imidazole. ATP + 1-(5-Phospho-D-ribosyl)-5-amino-4-imidazolecarboxylate + L-Aspartate <=> ADP + Orthophosphate + 1-(5'-Phosphoribosyl)-5-amino-4-(N-succinocarboxamide)-imidazole (R04591, EC 6.3.2.6). Catalysed by phosphoribosylaminoimidazole-succinocarboxamide synthase: I6J01_11115.
9. 1-(5'-Phosphoribosyl)-5-amino-4-(N-succinocarboxamide)-imidazole <=> 1-(5'-Phosphoribosyl)-5-amino-4-imidazolecarboxamide. 1-(5'-Phosphoribosyl)-5-amino-4-(N-succinocarboxamide)-imidazole <=> Fumarate + 1-(5'-Phosphoribosyl)-5-amino-4-imidazolecarboxamide (R04559, EC 4.3.2.2). Catalysed by adenylosuccinate lyase: purB (I6J01_03250).
10. 1-(5'-Phosphoribosyl)-5-amino-4-imidazolecarboxamide => 1-(5'-Phosphoribosyl)-5-formamido-4-imidazolecarboxamide. 10-Formyltetrahydrofolate + 1-(5'-Phosphoribosyl)-5-amino-4-imidazolecarboxamide <=> Tetrahydrofolate + 1-(5'-Phosphoribosyl)-5-formamido-4-imidazolecarboxamide (R04560, EC 2.1.2.3). Catalysed by phosphoribosylaminoimidazolecarboxamide formyltransferase / IMP cyclohydrolase: purH (I6J01_01650).
11. 1-(5'-Phosphoribosyl)-5-formamido-4-imidazolecarboxamide <=> IMP. IMP + H2O <=> 1-(5'-Phosphoribosyl)-5-formamido-4-imidazolecarboxamide (R01127, EC 3.5.4.10). Catalysed by phosphoribosylaminoimidazolecarboxamide formyltransferase / IMP cyclohydrolase: purH.

Guanine ribonucleotide biosynthesis, IMP => GDP,GTP (module M00050, complete in this genome)
1. IMP => Xanthosine 5'-phosphate. IMP + NAD+ + H2O <=> Xanthosine 5'-phosphate + NADH + H+ (R01130, EC 1.1.1.205). Catalysed by IMP dehydrogenase: guaB (I6J01_01800).
2. Xanthosine 5'-phosphate => GMP. ATP + Xanthosine 5'-phosphate + Ammonia <=> AMP + Diphosphate + GMP (R01230, EC 6.3.5.2). Catalysed by GMP synthase (glutamine-hydrolysing): guaA (I6J01_14940), I6J01_20230. Alternatively: ATP + Xanthosine 5'-phosphate + L-Glutamine + H2O <=> AMP + Diphosphate + GMP + L-Glutamate (R01231, EC 6.3.5.2). Catalysed by GMP synthase (glutamine-hydrolysing): guaA, I6J01_20230.
3. GMP <=> GDP. ATP + GMP <=> ADP + GDP (R00332, EC 2.7.4.8). Catalysed by guanylate kinase: gmk (I6J01_08205).
4. GDP <=> GTP. ATP + GDP <=> ADP + GTP (R00330, EC 2.7.4.6). Catalysed by nucleoside-diphosphate kinase: I6J01_09510.

Adenine ribonucleotide biosynthesis, IMP => ADP,ATP (module M00049, complete in this genome)
1. IMP => N6-(1,2-Dicarboxyethyl)-AMP. GTP + IMP + L-Aspartate <=> GDP + Orthophosphate + N6-(1,2-Dicarboxyethyl)-AMP (R01135, EC 6.3.4.4). Catalysed by adenylosuccinate synthase: I6J01_19465.
2. N6-(1,2-Dicarboxyethyl)-AMP => AMP. N6-(1,2-Dicarboxyethyl)-AMP <=> Fumarate + AMP (R01083, EC 4.3.2.2). Catalysed by adenylosuccinate lyase: purB.
3. AMP <=> ADP. ATP + AMP <=> 2 ADP (R00127, EC 2.7.4.3). Catalysed by adenylate kinase: I6J01_14905.
4. ADP <=> ATP. ATP + NDP <=> ADP + Nucleoside triphosphate (R00331, EC 2.7.4.6). Catalysed by nucleoside-diphosphate kinase: I6J01_09510.

Deoxyribonucleotide biosynthesis, ADP/GDP/CDP/UDP => dATP/dGTP/dCTP/dUTP (module M00053, complete in this genome)
1. ADP => dADP. dADP + Thioredoxin disulfide + H2O <=> Thioredoxin + ADP (R02017, EC 1.17.4.1). Catalysed by ribonucleoside-diphosphate reductase alpha chain: nrdE (I6J01_05930); ribonucleoside-diphosphate reductase beta chain: nrdF (I6J01_05935).
2. dADP <=> dATP. ATP + dADP <=> ADP + dATP (R01137, EC 2.7.4.6). Catalysed by nucleoside-diphosphate kinase: I6J01_09510.
3. New starting compound: GDP => dGDP. dGDP + Thioredoxin disulfide + H2O <=> GDP + Thioredoxin (R02019, EC 1.17.4.1). Catalysed by ribonucleoside-diphosphate reductase alpha chain: nrdE; ribonucleoside-diphosphate reductase beta chain: nrdF.
4. dGDP <=> dGTP. ATP + dGDP <=> ADP + dGTP (R01857, EC 2.7.4.6). Catalysed by nucleoside-diphosphate kinase: I6J01_09510.
5. New starting compound: CDP => dCDP. dCDP + Thioredoxin disulfide + H2O <=> Thioredoxin + CDP (R02024, EC 1.17.4.1). Catalysed by ribonucleoside-diphosphate reductase alpha chain: nrdE; ribonucleoside-diphosphate reductase beta chain: nrdF.
6. dCDP => dCTP. ATP + dCDP <=> ADP + dCTP (R02326, EC 2.7.4.6). Catalysed by nucleoside-diphosphate kinase: I6J01_09510.
7. New starting compound: UDP => dUDP. dUDP + Thioredoxin disulfide + H2O <=> Thioredoxin + UDP (R02018, EC 1.17.4.1). Catalysed by ribonucleoside-diphosphate reductase alpha chain: nrdE; ribonucleoside-diphosphate reductase beta chain: nrdF.
8. dUDP => dUTP. ATP + dUDP <=> ADP + dUTP (R02331, EC 2.7.4.6). Catalysed by nucleoside-diphosphate kinase: I6J01_09510.

Guanine ribonucleotide degradation, GMP => Urate (module M00959, partly present)
1. GMP => Guanosine. GMP + H2O <=> Guanosine + Orthophosphate (R01227, EC 3.1.3.5). Catalysed by 5'-nucleotidase: I6J01_15915, I6J01_19895; 5'/3'-nucleotidase: surE (I6J01_08240).
2. Guanosine <=> Guanine. Guanosine + Orthophosphate <=> Guanine + alpha-D-Ribose 1-phosphate (R02147, EC 2.4.2.1). Catalysed by purine-nucleoside phosphorylase: I6J01_07005.
3. Guanine => Xanthine. Reaction R01676. No gene is listed for this step.
4. Xanthine => Urate. Reaction R02103 or R02107. No gene is listed for this step.

Further reactions
  IMP => Inosine. IMP + H2O <=> Inosine + Orthophosphate (R01126, EC 3.1.3.5). Catalysed by 5'-nucleotidase: I6J01_15915, I6J01_19895; 5'/3'-nucleotidase: surE.
  AMP => Adenosine. AMP + H2O <=> Adenosine + Orthophosphate (R00183, EC 3.1.3.5). Catalysed by 5'-nucleotidase: I6J01_15915, I6J01_19895; 5'/3'-nucleotidase: surE.
  Inosine <=> Hypoxanthine. Inosine + Orthophosphate <=> Hypoxanthine + alpha-D-Ribose 1-phosphate (R01863, EC 2.4.2.1). Catalysed by purine-nucleoside phosphorylase: I6J01_07005.
  D-Ribose 5-phosphate => 5-Phospho-alpha-D-ribose 1-diphosphate. ATP + D-Ribose 5-phosphate <=> AMP + 5-Phospho-alpha-D-ribose 1-diphosphate (R01049, EC 2.7.6.1). Catalysed by ribose-phosphate pyrophosphokinase: I6J01_05075.
  1-(5'-Phosphoribosyl)-5-amino-4-imidazolecarboxamide <=> 5-Amino-4-imidazolecarboxyamide. 1-(5'-Phosphoribosyl)-5-amino-4-imidazolecarboxamide + Diphosphate <=> 5-Amino-4-imidazolecarboxyamide + 5-Phospho-alpha-D-ribose 1-diphosphate (R04378, EC 2.4.2.7). Catalysed by adenine phosphoribosyltransferase: I6J01_20460.
  AMP => Adenine. AMP + H2O <=> Adenine + D-Ribose 5-phosphate (R00182, EC 3.2.2.4). Catalysed by AMP nucleosidase: I6J01_01560.
  Hypoxanthine => IMP. IMP + Diphosphate <=> Hypoxanthine + 5-Phospho-alpha-D-ribose 1-diphosphate (R01132, EC 2.4.2.8). Catalysed by hypoxanthine phosphoribosyltransferase: I6J01_06695.
  Adenine <=> Deoxyadenosine. Deoxyadenosine + Orthophosphate <=> Adenine + 2-Deoxy-D-ribose 1-phosphate (R02557, EC 2.4.2.1). Catalysed by purine-nucleoside phosphorylase: I6J01_07005.
  Deoxyadenosine => dAMP. ATP + Deoxyadenosine <=> ADP + dAMP (R02089, EC 2.7.1.76). Catalysed by deoxyadenosine/deoxycytidine kinase: I6J01_00320.
  dAMP <=> dADP. ATP + dAMP <=> ADP + dADP (R01547, EC 2.7.4.3). Catalysed by adenylate kinase: I6J01_14905.
  dAMP <=> Deoxyadenosine. dAMP + H2O <=> Deoxyadenosine + Orthophosphate (R02088, EC 3.1.3.5). Catalysed by 5'-nucleotidase: I6J01_15915, I6J01_19895; 5'/3'-nucleotidase: surE.
  Deoxyinosine <=> Hypoxanthine. Deoxyinosine + Orthophosphate <=> Hypoxanthine + 2-Deoxy-D-ribose 1-phosphate (R02748, EC 2.4.2.1). Catalysed by purine-nucleoside phosphorylase: I6J01_07005.
  AMP <=> Adenine. AMP + Diphosphate <=> Adenine + 5-Phospho-alpha-D-ribose 1-diphosphate (R00190, EC 2.4.2.7). Catalysed by adenine phosphoribosyltransferase: I6J01_20460.
  Adenosine <=> Adenine. Adenosine + Orthophosphate <=> Adenine + alpha-D-Ribose 1-phosphate (R01561, EC 2.4.2.1). Catalysed by purine-nucleoside phosphorylase: I6J01_07005.
  Xanthine => Xanthosine 5'-phosphate. Xanthosine 5'-phosphate + Diphosphate <=> Xanthine + 5-Phospho-alpha-D-ribose 1-diphosphate (R02142, EC 2.4.2.22, 2.4.2.8). Catalysed by hypoxanthine phosphoribosyltransferase: I6J01_06695; xanthine phosphoribosyltransferase: xpt (I6J01_14245).
  Xanthosine 5'-phosphate => Xanthosine. Xanthosine 5'-phosphate + H2O <=> Xanthosine + Orthophosphate (R02719, EC 3.1.3.5). Catalysed by 5'-nucleotidase: I6J01_15915, I6J01_19895; 5'/3'-nucleotidase: surE.
  Xanthosine <=> Xanthine. Xanthosine + Orthophosphate <=> Xanthine + alpha-D-Ribose 1-phosphate (R02297, EC 2.4.2.1). Catalysed by purine-nucleoside phosphorylase: I6J01_07005.
  Urea => HCO3- + Ammonia. Urea + 2 H2O <=> HCO3- + 2 Ammonia (R13420, EC 3.5.1.5). Catalysed by urease subunit alpha: ureC (I6J01_02585).
  Guanine => GMP. GMP + Diphosphate <=> Guanine + 5-Phospho-alpha-D-ribose 1-diphosphate (R01229, EC 2.4.2.22, 2.4.2.8). Catalysed by hypoxanthine phosphoribosyltransferase: I6J01_06695; xanthine phosphoribosyltransferase: xpt.
  dGTP => dGMP. dGTP + H2O <=> dGMP + Diphosphate (R01855, EC 3.6.1.-). Catalysed by XTP/dITP diphosphohydrolase: I6J01_11710.
  dGMP <=> Deoxyguanosine. dGMP + H2O <=> Deoxyguanosine + Orthophosphate (R01968, EC 3.1.3.5). Catalysed by 5'-nucleotidase: I6J01_15915, I6J01_19895; 5'/3'-nucleotidase: surE.
  dGMP <=> dGDP. ATP + dGMP <=> ADP + dGDP (R02090, EC 2.7.4.8). Catalysed by guanylate kinase: gmk.
  N6-Succino-2-amino-2'-deoxyadenylate => dZMP. N6-Succino-2-amino-2'-deoxyadenylate <=> dZMP + Fumarate (R12851, EC 4.3.2.2). Catalysed by adenylosuccinate lyase: purB.
  dZMP => dZDP. dZMP + ATP <=> dZDP + ADP (R12852, EC 2.7.4.8). Catalysed by guanylate kinase: gmk.
  dZDP => dZTP. dZDP + ATP <=> dZTP + ADP (R12853, EC 2.7.4.6). Catalysed by nucleoside-diphosphate kinase: I6J01_09510.
  Deoxyguanosine <=> Guanine. Deoxyguanosine + Orthophosphate <=> Guanine + 2-Deoxy-D-ribose 1-phosphate (R01969, EC 2.4.2.1). Catalysed by purine-nucleoside phosphorylase: I6J01_07005.
  dGTP => Deoxyguanosine. dGTP + H2O <=> Deoxyguanosine + Triphosphate (R01856, EC 3.1.5.1). Catalysed by dGTPase: dgt (I6J01_07755), I6J01_10935.
  GTP => Guanosine 3'-diphosphate 5'-triphosphate. ATP + GTP <=> AMP + Guanosine 3'-diphosphate 5'-triphosphate (R00429, EC 2.7.6.5). Catalysed by GTP diphosphokinase / guanosine-3',5'-bis(diphosphate) 3'-diphosphatase: I6J01_19455.
  Guanosine 3'-diphosphate 5'-triphosphate <=> Guanosine 3',5'-bis(diphosphate). Guanosine 3'-diphosphate 5'-triphosphate + H2O <=> Guanosine 3',5'-bis(diphosphate) + Orthophosphate (R03409, EC 3.6.1.11, 3.6.1.40). Catalysed by exopolyphosphatase / guanosine-5'-triphosphate,3'-diphosphate pyrophosphatase: I6J01_13075.
  Guanosine 3',5'-bis(diphosphate) <=> GDP. Guanosine 3',5'-bis(diphosphate) + H2O <=> GDP + Diphosphate (R00336, EC 3.1.7.2). Catalysed by GTP diphosphokinase / guanosine-3',5'-bis(diphosphate) 3'-diphosphatase: I6J01_19455.
  IDP <=> ITP. ATP + IDP <=> ADP + ITP (R00722, EC 2.7.4.6). Catalysed by nucleoside-diphosphate kinase: I6J01_09510.
  ITP => IMP. ITP + H2O <=> IMP + Diphosphate (R00720, EC 3.6.1.66). Catalysed by XTP/dITP diphosphohydrolase: I6J01_11710.
  ADP-ribose => D-Ribose 5-phosphate. ADP-ribose + H2O <=> AMP + D-Ribose 5-phosphate (R01054, EC 3.6.1.13, 3.6.1.-). Catalysed by ADP-ribose diphosphatase: I6J01_08405.
  alpha-D-Ribose 1-phosphate <=> D-Ribose 5-phosphate (R01057, EC 5.4.2.2). Catalysed by phosphoglucomutase: I6J01_08410.
  XTP => Xanthosine 5'-phosphate. XTP + H2O <=> Xanthosine 5'-phosphate + Diphosphate (R02720, EC 3.6.1.66). Catalysed by XTP/dITP diphosphohydrolase: I6J01_11710.
  dIDP <=> dITP. ATP + dIDP <=> ADP + dITP (R03530, EC 2.7.4.6). Catalysed by nucleoside-diphosphate kinase: I6J01_09510.
  dITP => 2'-Deoxyinosine 5'-phosphate. dITP + H2O <=> 2'-Deoxyinosine 5'-phosphate + Diphosphate (R03531, EC 3.6.1.66). Catalysed by XTP/dITP diphosphohydrolase: I6J01_11710.
  3'-AMP => Adenosine. 3'-AMP + H2O <=> Adenosine + Orthophosphate (R01562, EC 3.1.3.6). Catalysed by 5'/3'-nucleotidase: surE.
  Guanosine 3'-phosphate => Guanosine. Guanosine 3'-phosphate + H2O <=> Guanosine + Orthophosphate (R02148, EC 3.1.3.6). Catalysed by 5'/3'-nucleotidase: surE.
  Sulfate => Adenylyl sulfate. ATP + Sulfate <=> Diphosphate + Adenylyl sulfate (R00529, EC 2.7.7.4). Catalysed by sulfate adenylyltransferase subunit 1: I6J01_19375; sulfate adenylyltransferase subunit 2: cysD (I6J01_19380).
  Adenylyl sulfate => 3'-Phosphoadenylyl sulfate. ATP + Adenylyl sulfate <=> ADP + 3'-Phosphoadenylyl sulfate (R00509, EC 2.7.1.25). Catalysed by adenylylsulfate kinase: cysC (I6J01_15875).

Modules complete in this genome
  De novo purine biosynthesis, PRPP + glutamine => IMP (M00048)
  Adenine ribonucleotide biosynthesis, IMP => ADP,ATP (M00049)
  Guanine ribonucleotide biosynthesis, IMP => GDP,GTP (M00050)
  Deoxyribonucleotide biosynthesis, ADP/GDP/CDP/UDP => dATP/dGTP/dCTP/dUTP (M00053)
  PRPP biosynthesis, ribose-5P => PRPP (M00005)
